Organism: Marchantia polymorpha
Source: MapMan bin assignment (PLAZA 5.0)

Genes assigned to this bin (1):
- Mapoly0028s0140

MapMan bin: Amino acid metabolism > degradation > branched-chain amino acid > isoleucine > 3-hydroxypropionate dehydrogenase
Identifier: 4.2.7.7.1
Parent bin: Amino acid metabolism > degradation > branched-chain amino acid > isoleucine
